Organism: Streptococcus phocae. Proteins placed by automatic annotation (unreviewed entries).

Sub-pathway: (R)-pantoate from 3-methyl-2-oxobutanoate
Step 1 of 2: 3-methyl-2-oxobutanoate hydroxymethyltransferase (EC 2.1.2.11). Genes: panB (AKK44_01765, A0A0P6ST93)
  (6R)-5,10-methylene-5,6,7,8-tetrahydrofolate + 3-methyl-2-oxobutanoate + H2O = 2-dehydropantoate + (6S)-5,6,7,8-tetrahydrofolate [RHEA:11824]
Step 2 of 2: 2-dehydropantoate 2-reductase (EC 1.1.1.169). Genes: AKK44_02115 (A0A0P6SF49)
  (R)-pantoate + NADP(+) = 2-dehydropantoate + NADPH + H(+) [RHEA:16233]

Sub-pathway: (R)-pantothenate from (R)-pantoate and beta-alanine
Step 1 of 1: pantoate--beta-alanine ligase (AMP-forming) (EC 6.3.2.1). Genes: panC (AKK44_01755, A0A0P6S705)
  (R)-pantoate + beta-alanine + ATP = (R)-pantothenate + AMP + diphosphate + H(+) [RHEA:10912]

Pathway: (R)-pantothenate biosynthesis (cofactor biosynthesis) in Streptococcus phocae.
